One subsystem of AGORA2 Eubacterium hallii L2 7, a genome-scale metabolic model of Eubacterium hallii L2 7, version 2.01: 9 reactions and 5 genes.

reaction | equation | compartment | EC | gene rule | PMID
acetyl-CoA C-acyltransferase (butanoyl-CoA) (r) | Acetyl-CoA + Butanoyl-CoA <-> 3-Oxohexanoyl-CoA + CoA | cytosol | 2.3.1.16 | g.1364.peg.2504 or g.1364.peg.2504 | -
acetyl-CoA C-acyltransferase (hexanoyl-CoA) (r) | Acetyl-CoA + Hexanoyl-CoA (n-C6:0CoA) <-> 3-Oxooctanoyl-CoA + CoA | cytosol | 2.3.1.16 | g.1364.peg.2504 | -
acetyl-CoA C-acyltransferase (octanoyl-CoA) (r) | Acetyl-CoA + Octanoyl-CoA (n-C8:0CoA) <-> 3-Oxodecanoyl-CoA + CoA | cytosol | 2.3.1.16 | g.1364.peg.2504 | -
acetyl-CoA C-acyltransferase (decanoyl-CoA) (r) | Acetyl-CoA + Decanoyl-CoA (n-C10:0CoA) <-> 3-Oxododecanoyl-CoA + CoA | cytosol | 2.3.1.16 | g.1364.peg.2504 | -
acetyl-CoA C-acyltransferase (dodecanoyl-CoA) (r) | Acetyl-CoA + Dodecanoyl-CoA (n-C12:0CoA) <-> 3-Oxotetradecanoyl-CoA + CoA | cytosol | 2.3.1.16 | g.1364.peg.2504 | -
acetyl-CoA C-acyltransferase (tetradecanoyl-CoA) (r) | Acetyl-CoA + Tetradecanoyl-CoA (n-C14:0CoA) <-> 3-oxopalmitoyl-CoA(4-) + CoA | cytosol | 2.3.1.16 | g.1364.peg.2504 | -
Acetyl Coenzyme A Carboxylase | Acetyl-CoA + ATP + Bicarbonate -> ADP + H+ + Malonyl-CoA + phosphate | cytosol | 6.4.1.2 | g.1364.peg.1377 | -
Malonyl Coenzyme A-Acp Transacylase | acyl carrier protein + Malonyl-CoA <-> CoA + Malonyl-[acyl-carrier protein] | cytosol | 2.3.1.85 | g.1364.peg.1514 | -
Acetyl Coenzyme A Acp Transacylase | acyl carrier protein + Acetyl-CoA <-> Acetyl-ACP + CoA | cytosol | 2.3.1.38 | g.1364.peg.1874 and g.1364.peg.1369 | -

Genes: g.1364.peg.2504, g.1364.peg.1377, g.1364.peg.1874, g.1364.peg.1369, g.1364.peg.1514

Subsystem: Fatty acid oxidation